MapMan bin: Coenzyme metabolism > tetrahydrofolate metabolism > gamma-glutamyl hydrolase (GGH)
Species: Solanum lycopersicum
Database: MapMan bin assignment (MapMan store resource 539)
Identifier: 7.5.8
Parent bin: Coenzyme metabolism > tetrahydrofolate metabolism

Genes assigned to this bin (3):
- GGH3 (gamma-glutamylhydrolase 3)
- GGH1 (gamma-glutamylhydrolase 1)
- Solyc10g007410
